EMBL GEMs Massiliomicrobiota timonensis An13, a genome-scale metabolic model of Massiliomicrobiota timonensis An13: subsystems with one or two reactions
The model file names no subsystems; reactions are grouped by the subsystem or pathway that their identifiers have in BiGG, VMH, KEGG or MetaCyc, so a group may be only a fragment of its pathway.

- 1,4-alpha-D-glucan [extracellular space] -> 1,4-alpha-D-glucan [periplasm]. 1,4-alpha-D-glucan transport via diffusion (extracellular to periplasm) irreversible (EC 2.4.1.161), no gene assigned.
- 4-Hydroxyphenylacetate [extracellular space] <-> 4-Hydroxyphenylacetate [periplasm]. 4-hydroxyphenylacetate transport via diffusion (extracellular to periplasm), encoded by WP_087359016.1.
Subsystem: Transport, Outer Membrane

- DAMP + DATP <-> 2 DADP in the cytosol. Adenylate kinase (d form), encoded by WP_087357969.1.
Subsystem: Nucleotides

- 5-amino-1-(5-phospho-D-ribosyl)imidazole + CO2 <-> 5-amino-1-(5-phospho-D-ribosyl)imidazole-4-carboxylate + H+ in the cytosol. Phosphoribosylaminoimidazole carboxylase (EC 4.1.1.21), encoded by WP_087358276.1.
Subsystem: IMP Biosynthesis

- D-Glyceraldehyde + H+ + NADPH -> Glycerol + NADP+ in the cytosol. Alcohol dehydrogenase  glycerol  NADP (EC 1.1.1.72), encoded by WP_087357310.1 or WP_087358007.1.
- D-Glyceraldehyde + H2O + NAD+ -> (R)-Glycerate + 2 H+ + NADH in the cytosol. D-Glyceraldehyde dehydrogenase (EC 1.2.1.3), encoded by WP_087357810.1.
Subsystem: Glycerolipid metabolism

- H2O + NAD+ + Indole 3 acetaldehyde -> 2 H+ + NADH + Indole 3 acetate in the cytosol. Aldehyde dehydrogenase (indole-3-acetaldehyde, NAD) (EC 1.2.1.3), encoded by WP_087357810.1.
- 2-Oxoglutarate + L-Tryptophan <-> L-Glutamate + Indolepyruvate in the cytosol. Tryptophan transaminase (EC 2.6.1.27), encoded by WP_087357062.1 or WP_087358146.1.
Subsystem: Tryptophan metabolism

- ATP [cytosol] + H2O [cytosol] + L-Arginine [extracellular space] -> ADP [cytosol] + L-Arginine [cytosol] + H+ [cytosol] + Phosphate [cytosol]. L-arginine transport via ABC system (EC 3.6.3.21), encoded by WP_087357881.1 and WP_087357882.1 and WP_087357883.1.
- ATP [cytosol] + H2O [cytosol] + L-Threonine [extracellular space] -> ADP [cytosol] + H+ [cytosol] + Phosphate [cytosol] + L-Threonine [cytosol]. L-threonine transport via ABC system, encoded by WP_087296651.1 and WP_087296653.1 and WP_087357550.1 and WP_087357551.1 and WP_087357552.1.
Subsystem: ATP-driven transport

- ATP + CoA + 4 H+ + Benzoate -> AMP + Diphosphate + Benzoyl-CoA in the cytosol. Benzoate CoA ligase (EC 6.2.1.25), no gene assigned.
- CoA + 4 H+ + O-Succinylbenzoyl-CoA <-> Succinyl-CoA + Benzoyl-CoA in the cytosol. Benzoylsuccinyl-CoA thiolase, no gene assigned.
Subsystem: Aromatic Compound degradation

- Betaine aldehyde + H2O + NAD+ -> Glycine betaine + 2 H+ + NADH in the cytosol. Betaine-aldehyde dehydrogenase (EC 1.2.1.8), no gene assigned.
Subsystem: Glycine, serine and threonine metabolism

- NAD+ + R R 2 3 Butanediol <-> H+ + NADH + R Acetoin in the cytosol. R R  butanediol dehydrogenase (EC 1.1.1.4), encoded by WP_087357043.1.
- CO2 + H2O <-> H+ + Bicarbonate in the cytosol. HCO3 equilibration reaction (EC 4.2.1.1), spontaneous (no gene).
Subsystem: Butanoate metabolism

- Choline + FAD -> Betaine aldehyde + FADH2 in the cytosol. Choline dehydrogenase  FAD dependent (EC 1.1.99.1), encoded by WP_087357811.1.
Subsystem: Other function

- 2-Dehydro-3-deoxy-D-gluconate [extracellular space] + H+ [extracellular space] <-> 2-Dehydro-3-deoxy-D-gluconate [cytosol] + H+ [cytosol]. 2-dehydro-3-deoxy-D-gluconate transport via proton symport, reversible, no gene assigned.
- H+ [extracellular space] + D-Sorbitol [extracellular space] -> H+ [cytosol] + D-Sorbitol [cytosol]. D sorbitol transport in via proton symport, no gene assigned.
Subsystem: Secondary transporters

- Farnesyl diphosphate + 7 Isopentenyl diphosphate -> 7 Diphosphate + All trans Decaprenyl diphosphate in the cytosol. Decaprenyl synthase (EC 2.5.1.91), no gene assigned.
- Isopentenyl diphosphate + All trans Decaprenyl diphosphate -> Diphosphate + Undecaprenyl diphosphate in the cytosol. Undecaprenyl-diphosphate synthase, encoded by WP_087357466.1.
Subsystem: Polyprenyl Metabolism

- ATP + 9 CoA + 7 FAD + 8 H2O + 8 NAD+ + Octadecenoate (n-C18:1) -> 9 Acetyl-CoA + AMP + 7 FADH2 + 8 H+ + 8 NADH + Diphosphate in the cytosol. FAO10, no gene assigned.
- ATP + 9 CoA + 8 FAD + 8 H2O + 8 NAD+ + Octadecanoate (n-C18:0) -> 9 Acetyl-CoA + AMP + 8 FADH2 + 8 H+ + 8 NADH + Diphosphate in the cytosol. Fatty acid oxidation (octadecanoate), no gene assigned.
Subsystem: Fatty Acid Metabolism

- Methanesulfonate + O2 + Flavin mononucleotide reduced -> Formaldehyde + FMN + H+ + H2O + Sulfite in the cytosol. FmnRD dependent monooxygenase  methanesulfonate, no gene assigned.
Subsystem: Phosphate and sulfur

- FMN + H+ + NADPH -> NADP+ + Flavin mononucleotide reduced in the cytosol. FMN reductase  NADPH dependent, encoded by WP_087357149.1.
Subsystem: Membrane bioenergetics

- 3 H2O + Beta-1,3/1,4-glucan (Barley, n=4, Glc beta1->3,4 Glc) -> 4 D-Glucose in the cytosol. Glucan hydrolysis by beta-1,4- and beta-1,3 glucosidase, encoded by WP_087357033.1 or WP_087359106.1.
- 5 H2O + Beta-1,3/1,4-glucan (Barley, n=6, Glc beta1->3,4 Glc) -> 6 D-Glucose in the cytosol. Glucan hydrolysis by beta-1,4- and beta-1,3 glucosidase, encoded by WP_087357033.1 or WP_087359106.1.
Subsystem: Glucan Metabolism

- 4-Aminobutanoate [cytosol] + L-Glutamate [extracellular space] <-> L-Glutamate [cytosol] + 4-Aminobutanoate [extracellular space]. 4-aminobutyrate/glutamate antiport, no gene assigned.
Subsystem: Putative Transporters

- ATP + (R)-Glycerate -> 3-Phospho-D-glycerate + ADP + H+ in the cytosol. Glycerate kinase (EC 2.7.1.31), encoded by WP_087358458.1.
Subsystem: Glyoxylate Metabolism

- (R)-S-Lactoylglutathione <-> Reduced glutathione + Methylglyoxal in the cytosol. Glyoxalase I; Ni-dependent (EC 4.4.1.5), encoded by WP_087357556.1.
Subsystem: Calvin cycle/Pentose phosphate pathway

- 2 Reduced glutathione + Hydrogen peroxide -> Oxidized glutathione + 2 H2O in the cytosol. Glutathione peridoxase (EC 1.11.1.9), encoded by WP_087243653.1.
Subsystem: Glutathione metabolism

- Isocitrate + NAD+ <-> 2-Oxoglutarate + CO2 + NADH in the cytosol. Isocitrate dehydrogenase (NAD) (EC 1.1.1.41), encoded by WP_087359274.1.
Subsystem: Citrate cycle (TCA cycle)

- H+ [extracellular space] + Isocitrate [extracellular space] <-> H+ [cytosol] + Isocitrate [cytosol]. Isocitrate transport inout via proton symport, no gene assigned.
Subsystem: ICIT transport

- Myo-Inositol + NAD+ -> H+ + NADH + 2-Inosose in the cytosol. Inositol 2-dehydrogenase (EC 1.1.1.18), encoded by WP_087359012.1.
- ATP + Phosphate + Pyruvate -> AMP + H+ + Phosphoenolpyruvate + Diphosphate in the cytosol. Pyruvate,phosphate dikinase. (EC 2.7.9.1), encoded by WP_087357507.1.
Subsystem: Central Metabolism

- H2O + Laminaribiose -> 2 D-Glucose in the cytosol. Laminaribiase, encoded by WP_087357033.1.
- 14 H2O + Laminarin (n=30 repeat units, beta -1,3 glc) -> 15 Laminaribiose in the extracellular space. Laminarinase (extracellular), encoded by WP_087359106.1.
Subsystem: Laminarine Metabolism

- H+ + NADPH + 0.5 O2 -> H2O + NADP+ in the cytosol. Mehler reaction (EC 1.6.3.2), encoded by WP_087357191.1.
Subsystem: Photosynthesis

- NAD+ + D-Mannitol -> D-Fructose + H+ + NADH in the cytosol. Mannitol dehydrogenase (fructose) (EC 1.1.1.67), encoded by WP_087305096.1.
- NAD+ + D-Mannitol <-> H+ + D-Mannose + NADH in the cytosol. Mannitol dehydrogenase (EC 1.1.1.255), encoded by WP_087305096.1.
Subsystem: Mannitol Metabolism

- 3 H2O + 3 NADP+ + Methanethiol <-> 4 H+ + Methanesulfonate + 3 NADPH in the cytosol. Metanesulfonate reductase  NADPH2 (EC 1.8.2.2), no gene assigned.
- H2O + 3'-Phosphoadenylyl sulfate -> 2 H+ + Adenosine 3',5'-bisphosphate + Sulfate in the cytosol. PAPSSH (EC 3.6.2.2), no gene assigned.
Subsystem: Sulfur metabolism

- H+ + Nicotinate + 5-Phospho-alpha-D-ribose 1-diphosphate -> Nicotinate D-ribonucleotide + Diphosphate in the cytosol. NAPRTase (EC 2.4.2.11), encoded by WP_087358889.1.
Subsystem: Nicotinate and nicotinamide metabolism

- ATP + H2O -> ADP + H+ + Phosphate in the cytosol. Nucleoside-triphosphatase (ATP) (EC 3.6.4.9), encoded by WP_087356824.1 or WP_087357535.1 or WP_087358303.1.
- ATP + H2O -> ADP + H+ + Phosphate in the cytosol. ATP maintenance requirement (EC 3.6.1.15, 3.6.1.3, 3.6.1.5), spontaneous (no gene).
Subsystem: Biomass and maintenance functions

- Nitrate + Reduced thioredoxin -> H2O + Nitrite + Oxidized thioredoxin in the cytosol. NTRARz, encoded by WP_087357237.1.
Subsystem: Nitrite metabolism

- 3 Ubiquinol-8 [cytosol] + 2 H+ [periplasm] + Nitrite [periplasm] -> 3 Ubiquinone-8 [cytosol] + 2 H2O [periplasm] + Ammonium [periplasm]. Nitrite Reductase (Ubiquinole-8, periplasm), no gene assigned.
- 3 Menaquinol 8 [cytosol] + 2 H+ [periplasm] + Nitrite [periplasm] -> 3 Menaquinone 8 [cytosol] + 2 H2O [periplasm] + Ammonium [periplasm]. Nitrite Reductase (Menaquinole-8, periplasm), no gene assigned.
Subsystem: Nitrogen metabolism

- ATP + Diphosphate -> ADP + Inorganic triphosphate in the cytosol. Polyphosphate kinase, encoded by WP_087357190.1 or WP_087358875.1.
- ATP + Phosphate -> ADP + Diphosphate in the cytosol. Polyphosphate kinase, encoded by WP_087358875.1.
Subsystem: Respiration

- D-4'-Phosphopantothenate + CTP + L-Cysteine -> N-((R)-4-Phosphopantothenoyl)-L-cysteine + CDP + H+ + Phosphate in the cytosol. Phosphopantothenate-cysteine ligase (EC 6.3.2.5), encoded by WP_087358925.1.
Subsystem: Vitamins and Cofactor Biosynthesis

- 399 H2O + Pullulan (n=1200 repeat units, alpha-1,4 and alph-1,6 bounds) -> 400 Maltotriose in the extracellular space. Pullulane hydrolysis by alpha-1,6 pullulanase and ?, encoded by WP_087357755.1.
Subsystem: Starch metabolism

- H2O + Raffinose -> D-Fructose + Melibiose in the cytosol. Raffinose hydrolyzing enzyme (EC 3.2.1.26), encoded by WP_087359551.1.
Subsystem: Raffinose Metabolism

- H2O + Raffinose -> D-Fructose + Melibiose in the periplasm. Raffinose hydrolase (EC 3.2.1.26), encoded by WP_087359551.1.
Subsystem: Alternate Carbon source

- H+ [extracellular space] + Ribitol [extracellular space] -> H+ [cytosol] + Ribitol [cytosol]. Ribitol transport in via proton symporter, no gene assigned.
- NAD+ + Ribitol <-> H+ + NADH + D-Ribulose in the cytosol. Ribitol dehydrogenase (EC 1.1.1.56), encoded by WP_087357320.1.
Subsystem: Pentose and glucuronate interconversions

- Succinate [cytosol] + Fumarate [extracellular space] <-> Fumarate [cytosol] + Succinate [extracellular space]. Succinate:fumarate antiporter, no gene assigned.
Subsystem: FUM transport

- 2 H2O + UDP-N-acetyl-D-glucosamine -> N-Acetyl-D-glucosamine + 2 H+ + Phosphate + UMP in the cytosol. Tag O reaction for initiation of teichoic acid, no gene assigned.
Subsystem: Cell wall biosynthesis

- DTDP-L-rhamnose + NADP+ <-> DTDP-4-dehydro-6-deoxy-L-mannose + H+ + NADPH in the cytosol. DTDP-4-dehydrorhamnose reductase (EC 1.1.1.133), encoded by WP_087358709.1.
Subsystem: Lipopolysaccharide biosynthesis

- Hydrogen peroxide + Reduced thioredoxin -> 2 H2O + Oxidized thioredoxin in the cytosol. Hydrogen peroxide reductase (thioredoxin) (EC 1.11.1.16), encoded by (WP_087304404.1 and WP_087357396.1) or (WP_087357237.1 and WP_087357396.1).
Subsystem: Cofactor and Prosthetic Group Metabolism

- H2O + Thiamin -> 4-Amino-5-hydroxymethyl-2-methylpyrimidine + 4-Methyl-5-(2-hydroxyethyl)-thiazole + H+ in the cytosol. Thiaminase (EC 3.5.99.2), no gene assigned.
Subsystem: Thiamine metabolism

- H2O + UDP-N-acetyl-D-glucosamine -> N-Acetyl-D-mannosamine + H+ + UDP in the cytosol. UDP-N-acetyl-D-glucosamine 2-epimerase (Hydrolysis) (EC 5.1.3.7), encoded by WP_087358674.1.
Subsystem: Aminosugar metabolism